Glutathione metabolism in Halopseudomonas oceani

Class: Sulfur metabolism. Proteins placed by automatic annotation (unreviewed entries).

Member: glutathione gamma-glutamate hydrolase (EC 3.4.19.13); gamma-glutamyltransferase (EC 2.3.2.2). Genes: ggt (C1949_00740, A0A2P4EZY6)
  an S-substituted glutathione + H2O = an S-substituted L-cysteinylglycine + L-glutamate [RHEA:59468]
  an N-terminal (5-L-glutamyl)-[peptide] + an alpha-amino acid = 5-L-glutamyl amino acid + an N-terminal L-alpha-aminoacyl-[peptide] [RHEA:23904]
  glutathione + H2O = L-cysteinylglycine + L-glutamate [RHEA:28807]
